L-proline biosynthesis in Paenibacillus curdlanolyticus YK9

Class: Amino-acid biosynthesis. Proteins placed by automatic annotation (unreviewed entries).

Sub-pathway: L-glutamate 5-semialdehyde from L-glutamate
Step 1 of 2: glutamate 5-kinase (EC 2.7.2.11). Genes: proB (PaecuDRAFT_3216, E0IC27)
  L-glutamate + ATP = L-glutamyl 5-phosphate + ADP [RHEA:14877]
Step 2 of 2: glutamate-5-semialdehyde dehydrogenase (EC 1.2.1.41). Genes: proA (PaecuDRAFT_3217, E0IC28)
  L-glutamate 5-semialdehyde + phosphate + NADP(+) = L-glutamyl 5-phosphate + NADPH + H(+) [RHEA:19541]

Sub-pathway: L-proline from L-glutamate 5-semialdehyde
Step 1 of 1: pyrroline-5-carboxylate reductase (EC 1.5.1.2). Genes: proC (PaecuDRAFT_0226, E0I351), proC (PaecuDRAFT_3218, E0IC29)
  L-proline + NAD(+) = (S)-1-pyrroline-5-carboxylate + NADH + 2 H(+) [RHEA:14105]
  L-proline + NADP(+) = (S)-1-pyrroline-5-carboxylate + NADPH + 2 H(+) [RHEA:14109]

Not placed at a step:
Other members. Genes: PaecuDRAFT_4160 (E0IER9)
